Organism: Brassica oleracea
Source: MapMan bin assignment (PLAZA 5.0)

Genes assigned to this bin (4):
BolC2t06554H, BolC3t13199H, BolC3t13348H, BolC9t59208H

MapMan bin: Carbohydrate metabolism > oxidative pentose phosphate pathway > non-oxidative phase > transaldolase
Identifier: 3.9.2.4
Parent bin: Carbohydrate metabolism > oxidative pentose phosphate pathway > non-oxidative phase
